DTDP-L-rhamnose biosynthesis in Chryseobacterium flavum

Class: Carbohydrate biosynthesis. Proteins placed by automatic annotation (unreviewed entries).

Member: dTDP-4-dehydrorhamnose 3,5-epimerase (EC 5.1.3.13). Genes: rfbC (DRF59_15320, A0A3D9CIQ6)
  dTDP-4-dehydro-6-deoxy-alpha-D-glucose = dTDP-4-dehydro-beta-L-rhamnose [RHEA:16969]
Member: dTDP-4-dehydrorhamnose reductase (EC 1.1.1.133). Genes: rfbD (DRF59_03930, A0A3D9CR19)
  dTDP-beta-L-rhamnose + NADP(+) = dTDP-4-dehydro-beta-L-rhamnose + NADPH + H(+) [RHEA:21796]
